Poly-(R)-3-hydroxybutanoate biosynthesis in Thiothrix eikelboomii

Class: Biopolymer metabolism. Proteins placed by automatic annotation (unreviewed entries).

Other members. Genes: SAMN02745130_00139 (A0A1T4VSC6), SAMN02745130_00138 (A0A1T4VSK8)
